# Photosynthesis > photophosphorylation > ATP synthase complex > peripheral CF1 subcomplex > subunit gamma

Organism: Oryza sativa Japonica Group
Source: MapMan bin assignment (MapMan store resource 541)

Genes assigned to this bin (1):
- LOC4343366 (ATP synthase subunit gamma, chloroplastic)

Identifier: 1.1.9.2.3
Parent bin: Photosynthesis > photophosphorylation > ATP synthase complex > peripheral CF1 subcomplex
